# Cell cycle organisation > mitosis and meiosis > metaphase to anaphase transition > Anaphase-Promoting Complex/Cyclosome (APC/C)-dependent ubiquitination

Organism: Oryza brachyantha
Source: MapMan bin assignment (PLAZA 5.0)

Cell cycle organisation > mitosis and meiosis > metaphase to anaphase transition > Anaphase-Promoting Complex/Cyclosome (APC/C)-dependent ubiquitination > APC/C E3 ubiquitin protein ligase complex (11):
LOC102707287, LOC102708225, OB02G41940, LOC102718548, OB05G12710, LOC102719087, LOC102700070, LOC102713909, LOC102707591, OB03G24270, LOC102712805

Cell cycle organisation > mitosis and meiosis > metaphase to anaphase transition > Anaphase-Promoting Complex/Cyclosome (APC/C)-dependent ubiquitination > E2 ubiquitin-conjugating protein (1):
OB01G21070

Cell cycle organisation > mitosis and meiosis > metaphase to anaphase transition > Anaphase-Promoting Complex/Cyclosome (APC/C)-dependent ubiquitination > activator protein (FZR) (2):
OB03G11780, LOC102703274

Cell cycle organisation > mitosis and meiosis > metaphase to anaphase transition > Anaphase-Promoting Complex/Cyclosome (APC/C)-dependent ubiquitination > activator protein (CDC20) (2):
LOC102707393, OB02G36240

Cell cycle organisation > mitosis and meiosis > metaphase to anaphase transition > Anaphase-Promoting Complex/Cyclosome (APC/C)-dependent ubiquitination > regulatory protein (OSD1/UVI4) (2):
OB02G29840, LOC102719762

Identifier: 13.3.3.1
Parent bin: Cell cycle organisation > mitosis and meiosis > metaphase to anaphase transition
Child terms with annotated genes: Cell cycle organisation > mitosis and meiosis > metaphase to anaphase transition > Anaphase-Promoting Complex/Cyclosome (APC/C)-dependent ubiquitination > APC/C E3 ubiquitin protein ligase complex (11); Cell cycle organisation > mitosis and meiosis > metaphase to anaphase transition > Anaphase-Promoting Complex/Cyclosome (APC/C)-dependent ubiquitination > E2 ubiquitin-conjugating protein (1); Cell cycle organisation > mitosis and meiosis > metaphase to anaphase transition > Anaphase-Promoting Complex/Cyclosome (APC/C)-dependent ubiquitination > activator protein (FZR) (2); Cell cycle organisation > mitosis and meiosis > metaphase to anaphase transition > Anaphase-Promoting Complex/Cyclosome (APC/C)-dependent ubiquitination > activator protein (CDC20) (2); Cell cycle organisation > mitosis and meiosis > metaphase to anaphase transition > Anaphase-Promoting Complex/Cyclosome (APC/C)-dependent ubiquitination > regulatory protein (OSD1/UVI4) (2)
